Pag.B01G000853.2.v3.1
Organism: Populus alba x Populus glandulosa

Ligands in cell-cell communication lists:
Pag.A02G000650.1.v3.1: listed by PlantPhoneDB; from orthologs
Pag.A02G000653.1.v3.1: listed by PlantPhoneDB; from orthologs
Pag.B09G001645.1.v3.1: listed by PlantPhoneDB; from orthologs
Pag.B14G001416.1.v3.1: listed by PlantPhoneDB; from orthologs